DTDP-L-rhamnose biosynthesis in Aurantiacibacter aquimixticola

Class: Carbohydrate biosynthesis. Proteins placed by automatic annotation (unreviewed entries).

Member: dTDP-4-dehydrorhamnose 3,5-epimerase (EC 5.1.3.13). Genes: rfbC (D6201_08855, A0A419RUI4)
  dTDP-4-dehydro-6-deoxy-alpha-D-glucose = dTDP-4-dehydro-beta-L-rhamnose [RHEA:16969]
Member: dTDP-4-dehydrorhamnose reductase (EC 1.1.1.133). Genes: rfbD (D6201_08860, A0A419RUJ4)
  dTDP-beta-L-rhamnose + NADP(+) = dTDP-4-dehydro-beta-L-rhamnose + NADPH + H(+) [RHEA:21796]
